# Polyamine metabolism > putrescine biosynthesis

Organism: Daucus carota
Source: MapMan bin assignment (PLAZA 5.0)

Polyamine metabolism > putrescine biosynthesis > plastidial/nuclear pathway (3):
- DCAR_010340
- DCAR_015115
- DCAR_015116

Identifier: 8.1
Parent bin: Polyamine metabolism
Child terms with annotated genes: Polyamine metabolism > putrescine biosynthesis > plastidial/nuclear pathway (3)
